Proline biosynthesis in Rossellomorea marisflavi 151-25

Genome GCF_009806575.1 (Bacilli); 2 of 4 orthologous groups present.

- ProB, Glutamate 5-kinase (COG0263; EC 2.7.2.11): D5E69_RS12280 (WP_048003756.1, 369 aa)
  L-glutamate + ATP = L-glutamyl 5-phosphate + ADP
- ProC, Pyrroline-5-carboxylate reductase (COG0345; EC 1.5.1.2): D5E69_RS07710 (WP_048012900.1, 270 aa), D5E69_RS12285 (WP_159129729.1, 281 aa), D5E69_RS13980 (WP_063191655.1, 271 aa)
  (1) L-proline + NAD(+) = (S)-1-pyrroline-5-carboxylate + NADH + 2 H(+). (2) L-proline + NADP(+) = (S)-1-pyrroline-5-carboxylate + NADPH + 2 H(+)
Not found in this genome: ProA (COG0014), OCDMu (COG2423)
